A KEGG organism pathway
Organism: Sorangium sp. So ce836 (Prokaryotes > Bacteria > Myxococcota > Sorangium)
Derived from the reference map by orthology, which does not show that the pathway is active here.
Only part of this genome's gene assignments is listed here.

[Reactions]
2-Oxo-2,3-dihydrofuran-5-acetate => 3-Oxoadipate. 2-Oxo-2,3-dihydrofuran-5-acetate + H2O <=> 3-Oxoadipate (R02991, EC 3.1.1.24). Catalysed by 3-oxoadipate enol-lactonase: catD (NQZ70_08849).
Cyclohexane-1-carboxylate => trans-4-Hydroxycyclohexanecarboxylate. Cyclohexane-1-carboxylate + 2 Reduced ferredoxin + Oxygen + 2 H+ <=> trans-4-Hydroxycyclohexanecarboxylate + 2 Oxidized ferredoxin + H2O (R13327, EC 1.14.15.40). Catalysed by ferredoxin, 2Fe-2S: nqrF (NQZ70_08688).
3-Oxoadipate => 3-Oxoadipyl-CoA. Succinyl-CoA + 3-Oxoadipate <=> Succinate + 3-Oxoadipyl-CoA (R02990, EC 2.8.3.6). Catalysed by 3-oxoadipate CoA-transferase, alpha subunit: pcaI (NQZ70_08855); 3-oxoadipate CoA-transferase, beta subunit: pcaJ (NQZ70_08854).
3-Oxoadipyl-CoA => Succinyl-CoA + Acetyl-CoA. Succinyl-CoA + Acetyl-CoA <=> CoA + 3-Oxoadipyl-CoA (R00829, EC 2.3.1.16, 2.3.1.174). Catalysed by acetyl-CoA acyltransferase: fadI (NQZ70_00065), fadA_1 (NQZ70_08903); 3-oxoadipyl-CoA thiolase: pcaF_2 (NQZ70_08853).
3,4-Dihydroxybenzoate => 3-Carboxy-cis,cis-muconate. 3,4-Dihydroxybenzoate + Oxygen <=> 3-Carboxy-cis,cis-muconate (R01631, EC 1.13.11.3). Catalysed by protocatechuate 3,4-dioxygenase, alpha subunit: pcaG (NQZ70_08851); protocatechuate 3,4-dioxygenase, beta subunit: pcaH (NQZ70_08852).
3-Carboxy-cis,cis-muconate => 2-Carboxy-2,5-dihydro-5-oxofuran-2-acetate. 2-Carboxy-2,5-dihydro-5-oxofuran-2-acetate <=> 3-Carboxy-cis,cis-muconate (R03307, EC 5.5.1.2). Catalysed by 3-carboxy-cis,cis-muconate cycloisomerase: pcaB (NQZ70_08850).
4-Hydroxybenzoate <=> 3,4-Dihydroxybenzoate. 4-Hydroxybenzoate + Oxygen + NADPH + H+ <=> 3,4-Dihydroxybenzoate + NADP+ + H2O (R01298, EC 1.14.13.2). Catalysed by p-hydroxybenzoate 3-monooxygenase: praI (NQZ70_08847).
3-Hydroxypimeloyl-CoA => 3-Oxopimeloyl-CoA. 3-Hydroxypimeloyl-CoA + NAD+ <=> 3-Oxopimeloyl-CoA + NADH + H+ (R05305, EC 1.1.1.35). Catalysed by 3-hydroxyacyl-CoA dehydrogenase / enoyl-CoA hydratase / 3-hydroxybutyryl-CoA epimerase: fadJ (NQZ70_00064); 3-hydroxyacyl-CoA dehydrogenase / enoyl-CoA hydratase / 3-hydroxybutyryl-CoA epimerase / enoyl-CoA isomerase: fadB (NQZ70_10665); 3-hydroxyacyl-CoA dehydrogenase: fadN (NQZ70_08904).
3-Oxopimeloyl-CoA => Glutaryl-CoA. 3-Oxopimeloyl-CoA + CoA <=> Glutaryl-CoA + Acetyl-CoA (R05586, EC 2.3.1.16). Catalysed by acetyl-CoA acyltransferase: fadI, fadA_1.
Glutaryl-CoA => Crotonoyl-CoA. Glutaryl-CoA + Electron-transferring flavoprotein <=> Crotonoyl-CoA + Reduced electron-transferring flavoprotein + CO2 (R02488, EC 1.3.8.6). Catalysed by glutaryl-CoA dehydrogenase: mmgC_1 (NQZ70_02464).
Crotonoyl-CoA => (S)-3-Hydroxybutanoyl-CoA. (S)-3-Hydroxybutanoyl-CoA <=> Crotonoyl-CoA + H2O (R03026, EC 4.2.1.17). Catalysed by 3-hydroxyacyl-CoA dehydrogenase / enoyl-CoA hydratase / 3-hydroxybutyryl-CoA epimerase: fadJ; 3-hydroxyacyl-CoA dehydrogenase / enoyl-CoA hydratase / 3-hydroxybutyryl-CoA epimerase / enoyl-CoA isomerase: fadB.
Acetoacetyl-CoA => Acetyl-CoA. 2 Acetyl-CoA <=> CoA + Acetoacetyl-CoA (R00238, EC 2.3.1.16, 2.3.1.9). Catalysed by acetyl-CoA C-acetyltransferase: phaA (NQZ70_08465), fadA_2 (NQZ70_09021); acetyl-CoA acyltransferase: fadI, fadA_1.
Benzoate => Benzoyl-CoA. ATP + Benzoate + CoA <=> AMP + Diphosphate + Benzoyl-CoA (R01422, EC 6.2.1.25). Catalysed by benzoate-CoA ligase: bclA (NQZ70_02468).

The pathway described above: Benzoate degradation - Sorangium sp. So ce836
KEGG pathway sorg00362
Class: Metabolism > Xenobiotics biodegradation and metabolism
